Pyridoxal 5'-phosphate salvage in Pseudomonas karstica

Class: Cofactor metabolism. Proteins placed by automatic annotation (unreviewed entries).

Sub-pathway: pyridoxal 5'-phosphate from pyridoxal
Step 1 of 1: pyridoxal kinase (EC 2.7.1.35). Genes: pdxY (GIR22_00695, A0A7X2RP93)
  pyridoxal + ATP = pyridoxal 5'-phosphate + ADP + H(+) [RHEA:10224]

Sub-pathway: pyridoxal 5'-phosphate from pyridoxine 5'-phosphate
Step 1 of 1: pyridoxal 5'-phosphate synthase (EC 1.4.3.5). Genes: pdxH (GIR22_14215, A0A7X2UZA2)
  pyridoxine 5'-phosphate + O2 = pyridoxal 5'-phosphate + H2O2 [RHEA:15149]
  pyridoxamine 5'-phosphate + O2 + H2O = pyridoxal 5'-phosphate + H2O2 + NH4(+) [RHEA:15817]
